# Sesquiterpenoid and triterpenoid biosynthesis - Salinarchaeum sp. Harcht-Bsk1
KEGG pathway sali00909
Organism: Salinarchaeum sp. Harcht-Bsk1 (Prokaryotes > Archaea > Methanobacteriota > Salinarchaeum)
The steps and any description are KEGG's general ones. This genome's genes are matched to them by orthology.
Class: Metabolism > Metabolism of terpenoids and polyketides

Reactions:
- trans,trans-Farnesyl diphosphate => Presqualene diphosphate. 2 trans,trans-Farnesyl diphosphate <=> Diphosphate + Presqualene diphosphate (R00702, EC 2.5.1.21). Catalysed by farnesyl-diphosphate farnesyltransferase: L593_06570.
- Presqualene diphosphate => Squalene. Presqualene diphosphate + NADPH + H+ <=> Diphosphate + Squalene + NADP+ (R02872, EC 2.5.1.21). Catalysed by farnesyl-diphosphate farnesyltransferase: L593_06570.
